# Protein export - Virgibacillus salarius
KEGG pathway vss03060
Organism: Virgibacillus salarius (Prokaryotes > Bacteria > Bacilli > Virgibacillus)
Projected from a reference pathway through KEGG orthologs, so not all of it need apply to this organism.
Only part of this genome's gene assignments is listed here.
Class: Genetic Information Processing > Folding, sorting and degradation

The protein export is the active transport of proteins from the cytoplasm to the exterior of the cell, or to the periplasmic compartment in Gram-negative bacteria. The sec dependent pathway is the general protein export system that transports newly synthesized proteins into or across the cell membrane. The translocation channel is formed from a conserved trimeric membrane protein complex, called the Sec61/SecY complex. The twin-arginine translocation (Tat) pathway is another protein transport system that transports folded proteins in bacteria, archaea, and chloroplasts. Many Tat systems comprise three functionally different membrane proteins, TatA, TatB, and TatC, but TatA and TatE seem to have overlapping functions, with TatA having by far the more important role.

Genes
  ffs (PD280_05880): signal recognition particle 4.5S RNA [K01983]
  secA (PD280_12240): preprotein translocase subunit SecA [K03070; EC 7.4.2.8]
  secE (PD280_05360): preprotein translocase subunit SecE [K03073]
  secG (PD280_12645): preprotein translocase subunit SecG [K03075]
  secY (PD280_05185): preprotein translocase subunit SecY [K03076]
  lepB (PD280_18170): signal peptidase I [K03100; EC 3.4.21.89]
  lepB (PD280_18995): signal peptidase I [K03100; EC 3.4.21.89]
  lepB (PD280_20790): signal peptidase I [K03100; EC 3.4.21.89]
  lspA (PD280_18450): signal peptidase II [K03101; EC 3.4.23.36]
  ftsY (PD280_18215): fused signal recognition particle receptor [K03110]
  tatA (PD280_16465): twin-arginine translocase TatA/TatE family subunit [K03116]
  yajC (PD280_14685): preprotein translocase subunit YajC [K03210]
  yidC (PD280_04180): YidC/Oxa1 family membrane protein insertase [K03217]
  spoIIIJ (PD280_06540): YidC/Oxa1 family membrane protein insertase [K03217]
